# Cytoskeleton organisation > cytoskeleton-plasma membrane-cell wall interface > integrin-like protein (AT14a)

Organism: Oryza sativa ssp. indica
Source: MapMan bin assignment (PLAZA 5.0)

Genes assigned to this bin (2):
- OsR498G0305405700.01
- OsR498G1018531100.01

Identifier: 20.6.1
Parent bin: Cytoskeleton organisation > cytoskeleton-plasma membrane-cell wall interface
